L-isoleucine biosynthesis in Flavobacterium defluvii

Class: Amino-acid biosynthesis. Proteins placed by automatic annotation (unreviewed entries).

Sub-pathway: 2-oxobutanoate from L-threonine
Step 1 of 1: threonine ammonia-lyase (EC 4.3.1.19). Genes: ilvA (SAMN05443663_11221, A0A1M5VWT8)
  L-threonine = 2-oxobutanoate + NH4(+) [RHEA:22108]

Sub-pathway: L-isoleucine from 2-oxobutanoate
Step 1 of 4: acetolactate synthase (EC 2.2.1.6). Genes: SAMN05443663_10895 (A0A1M5TM54), SAMN05443663_10896 (A0A1M5TN30)
  2 pyruvate + H(+) = (2S)-2-acetolactate + CO2 [RHEA:25249]
Step 2 of 4: ketol-acid reductoisomerase (NADP(+)) (EC 1.1.1.86); ketol-acid reductoisomerase [NAD(P)(+)] (EC 1.1.1.383). Genes: ilvC (SAMN05443663_10897, A0A1M5TLX0)
  (2R)-2,3-dihydroxy-3-methylbutanoate + NADP(+) = (2S)-2-acetolactate + NADPH + H(+) [RHEA:22068]
  (2R,3R)-2,3-dihydroxy-3-methylpentanoate + NADP(+) = (S)-2-ethyl-2-hydroxy-3-oxobutanoate + NADPH + H(+) [RHEA:13493]
Step 3 of 4: dihydroxy-acid dehydratase (EC 4.2.1.9). Genes: ilvD (SAMN05443663_10894, A0A1M5TLP2)
  (2R,3R)-2,3-dihydroxy-3-methylpentanoate = (S)-3-methyl-2-oxopentanoate + H2O [RHEA:27694]
  (2R)-2,3-dihydroxy-3-methylbutanoate = 3-methyl-2-oxobutanoate + H2O [RHEA:24809]
